Organism: Canis lupus familiaris

Ligands in cell-cell communication lists:
AVP: listed by ConnectomeDB2025; inferred from the human pair; PMID 12446593, 15084136, 16158071, 8955347
OXT: listed by ConnectomeDB2025; inferred from the human pair; PMID 10519430, 10698266, 12660315, 1313946, 7475979

Receptor: OXTR